Sporosarcina_sp__MAG_01__testmultiplegenomes_RAST_fbamodel_SEED_model (TheMEMOLab/SalmonMicrobialGenomeAtlas_SMGA): Lipopolysaccharide biosynthesis
Organism: Sporosarcina sp.
16 reactions and 2 genes.
The model file names no subsystems; reactions are grouped by the subsystem or pathway that their identifiers have in BiGG, VMH, KEGG or MetaCyc, so a group may be only a fragment of its pathway.

1. 3 Hydroxytetradecanoly acyl carrier protein UDP N acetyl glucosamine 3 O 3 hydroxytetradecanoyltransferase, EC 2.3.1.129
   UDP-N-acetylglucosamine + H+ + HMA → UDP-3-O-(beta-hydroxymyristoyl)-N-acetylglucosamine + ACP  (cytosol_0)
   Genes: Sporosarcina_sp._MAG_01__testmultiplegenomes.RAST.CDS.1007

2. UDP 3 O 3R 3 hydroxymyristoyl N acetylglucosamine amidohydrolase, EC 3.5.1.108
   H2O + UDP-3-O-(beta-hydroxymyristoyl)-N-acetylglucosamine → UDP-3-O-(beta-hydroxymyristoyl)-D-glucosamine + Acetate  (cytosol_0)
   Genes: unknown gene

3. 3R 3 hydroxymyristoyl acyl carrier protein UDP 3 O 3R 3 hydroxymyristoyl alpha D glucosamine N acetyltransferase, EC 2.3.1.191
   UDP-3-O-(beta-hydroxymyristoyl)-D-glucosamine + HMA → ACP + UDP-2,3-bis(3-hydroxytetradecanoyl)glucosamine  (cytosol_0)
   Genes: unknown gene

4. UDP 2 3 bis3 hydroxytetradecanoylglucosamine 2 3 bis 3 hydroxytetradecanoyl alpha D glucosaminyl 1 phosphate 2 3 bis3 hydroxytetradecanoyl glucosaminyltransferase, EC 2.4.1.182
   Lipid X + UDP-2,3-bis(3-hydroxytetradecanoyl)glucosamine → UDP + Lipid A disaccharide  (cytosol_0)
   Genes: unknown gene

5. ATP 2 3 2 3 tetrakis3 hydroxytetradecanoyl D glucosaminyl beta D 1 6 glucosaminyl alpha phosphate 4 O phosphotransferase, EC 2.7.1.130
   Lipid A disaccharide + ATP → ADP + H+ + Lipid IV(A)  (cytosol_0)
   Genes: unknown gene

6. CMP 3 deoxy D manno oct 2 ulosonate lipid IVA 3 deoxy D manno oct 2 ulosonate transferase, EC 2.4.99.12
   CMP-KDO + Lipid IV(A) → H+ + CMP + KDO-lipid IV(A)  (cytosol_0)
   Genes: unknown gene

7. CMP 3 deoxy D manno oct 2 ulosonate KDO lipid IVA 3 deoxy D manno oct 2 ulosonate transferase, EC 2.4.99.13
   KDO-lipid IV(A) + CMP-KDO → kdo2-lipid iva + CMP + H+  (cytosol_0)
   Genes: unknown gene

8. Endotoxin Synthesis (lauroyl transferase), EC 2.3.1.-, 2.3.1.241
   kdo2-lipid iva + Dodecanoyl-ACP → ACP + Lauroyl-KDO2-lipid IV(A)  (cytosol_0)
   Genes: unknown gene

9. Endotoxin Synthesis (myristoyl transferase), EC 2.3.1.-
   Myristoyl-ACP + Lauroyl-KDO2-lipid IV(A) → ACP + kdo2-lipid a  (cytosol_0)
   Genes: unknown gene

10. UDP 2 3 bis3R 3 hydroxymyristoyl alpha D glucosamine 2 3 bis3R 3 hydroxymyristoyl beta D glucosaminyl 1 phosphate phosphohydrolase, EC 3.6.1.54
   UDP-2,3-bis(3-hydroxytetradecanoyl)glucosamine + H2O → 2 H+ + UMP + Lipid X  (cytosol_0)
   Genes: unknown gene

11. CTP:3-deoxy-D-manno-octulosonate cytidylyltransferase, EC 2.7.7.38
   CTP + KDO → H+ + CMP-KDO + PPi  (cytosol_0)
   Genes: unknown gene

12. D glycero beta D manno heptose 7 phosphate aldose ketose isomerase, EC 5.3.1.28
   Sedoheptulose7-phosphate → D-Glycero-D-manno-heptose7-phosphate  (cytosol_0)
   Genes: unknown gene

13. ATP D glycero beta D manno heptose 7 phosphate 1 phosphotransferase, EC 2.7.1.167
   D-Glycero-D-manno-heptose7-phosphate + ATP → D-Glycero-D-manno-heptose1-7-bisphosphate + H+ + ADP  (cytosol_0)
   Genes: unknown gene

14. D glycero beta D manno heptose 1 7 bisphosphate 7 phosphohydrolase, EC 3.1.3.82
   H2O + D-Glycero-D-manno-heptose1-7-bisphosphate → Phosphate + D-Glycero-D-manno-heptose1-phosphate  (cytosol_0)
   Genes: Sporosarcina_sp._MAG_01__testmultiplegenomes.RAST.CDS.113

15. ATP D glycero beta D manno heptose 1 phosphate adenylyltransferase, EC 2.7.7.70
   D-Glycero-D-manno-heptose1-phosphate + ATP → PPi + ADP-D-glycero-D-manno-heptose  (cytosol_0)
   Genes: unknown gene

16. ADP-D-glycero-D-manno-heptose 6-epimerase, EC 5.1.3.20
   ADP-D-glycero-D-manno-heptose → ADP-L-glycero-D-manno-heptose  (cytosol_0)
   Genes: unknown gene